RNA biosynthesis > transcriptional regulation > B3  transcription factor superfamily > transcription factor (RAV/NGATHA)
Lonicera japonica, MapMan bin assignment (PLAZA 5.0)

Identifier: 15.5.5.3
Parent bin: RNA biosynthesis > transcriptional regulation > B3  transcription factor superfamily

Genes assigned to this bin (6):
Lj2P1095T14, Lj6P764T48, Lj2P144T26, Lj2P150T22, Lj3P1071T18, Lj6P829T20
